Organism: Flavobacterium luteum. Proteins placed by automatic annotation (unreviewed entries).

Other members. Genes: fahA (F6464_00225, A0A7J5AIZ1)

Pathway: L-phenylalanine degradation (amino-acid degradation) in Flavobacterium luteum.
